Pathway: Lipoic acid metabolism - Herpailurus yagouaroundi (jaguarundi)
KEGG pathway pyu00785
Organism: Herpailurus yagouaroundi (jaguarundi) (Eukaryotes > Animals > Mammals > Carnivora)
Derived from the reference map by orthology, which does not show that the pathway is active here.
Class: Metabolism > Metabolism of cofactors and vitamins

[Pyruvate oxidation, pyruvate => acetyl-CoA (module M00307, complete in this genome)]
1. Pyruvate + Thiamin diphosphate => 2-(alpha-Hydroxyethyl)thiamine diphosphate. Pyruvate + Thiamin diphosphate <=> 2-(alpha-Hydroxyethyl)thiamine diphosphate + CO2 (R00014, EC 1.2.4.1). Catalysed by pyruvate dehydrogenase E1 component subunit alpha: PDHA1 (121025675), PDHA2 (121032182); pyruvate dehydrogenase E1 component subunit beta: PDHB (121016796).
2. 2-(alpha-Hydroxyethyl)thiamine diphosphate + Enzyme N6-(lipoyl)lysine <=> [Dihydrolipoyllysine-residue acetyltransferase] S-acetyldihydrolipoyllysine + Thiamin diphosphate (R03270, EC 1.2.4.1). Catalysed by pyruvate dehydrogenase E1 component subunit alpha: PDHA1, PDHA2; pyruvate dehydrogenase E1 component subunit beta: PDHB.
3. [Dihydrolipoyllysine-residue acetyltransferase] S-acetyldihydrolipoyllysine => Acetyl-CoA + Enzyme N6-(dihydrolipoyl)lysine. Acetyl-CoA + Enzyme N6-(dihydrolipoyl)lysine <=> CoA + [Dihydrolipoyllysine-residue acetyltransferase] S-acetyldihydrolipoyllysine (R02569, EC 2.3.1.12). Catalysed by pyruvate dehydrogenase E2 component (dihydrolipoyllysine-residue acetyltransferase): DLAT (121035379).
- Alternative to steps 1-3: Pyruvate => Acetyl-CoA. Pyruvate + CoA + NAD+ <=> Acetyl-CoA + CO2 + NADH + H+ (R00209, EC 1.2.1.104). Catalysed by pyruvate dehydrogenase E1 component subunit alpha: PDHA1, PDHA2; pyruvate dehydrogenase E1 component subunit beta: PDHB; dihydrolipoyl dehydrogenase: DLD (121028899); pyruvate dehydrogenase E2 component (dihydrolipoyllysine-residue acetyltransferase): DLAT.
4. Enzyme N6-(dihydrolipoyl)lysine <=> Enzyme N6-(lipoyl)lysine. Enzyme N6-(dihydrolipoyl)lysine + NAD+ <=> Enzyme N6-(lipoyl)lysine + NADH + H+ (R07618, EC 1.8.1.4). Catalysed by dihydrolipoyl dehydrogenase: DLD.

[Glycine cleavage system (module M00621, complete in this genome)]
1. Glycine + Lipoylprotein <=> [Protein]-S8-aminomethyldihydrolipoyllysine + CO2 (R03425, EC 1.4.4.2). Catalysed by glycine cleavage system P protein (glycine dehydrogenase): GLDC (121020832).
2. [Protein]-S8-aminomethyldihydrolipoyllysine + Tetrahydrofolate <=> Dihydrolipoylprotein + 5,10-Methylenetetrahydrofolate + Ammonia (R04125, EC 2.1.2.10). Catalysed by glycine cleavage system T protein (aminomethyltransferase): AMT (121011194).
3. Dihydrolipoylprotein <=> Lipoylprotein. Dihydrolipoylprotein + NAD+ <=> Lipoylprotein + NADH + H+ (R03815, EC 1.8.1.4). Catalysed by dihydrolipoyl dehydrogenase: DLD.
4. From the substrate of step 2: Glycine + Tetrahydrofolate => Ammonia + 5,10-Methylenetetrahydrofolate. Glycine + Tetrahydrofolate + NAD+ <=> 5,10-Methylenetetrahydrofolate + Ammonia + CO2 + NADH + H+ (R01221, EC 1.4.1.27). Catalysed by glycine cleavage system P protein (glycine dehydrogenase): GLDC; dihydrolipoyl dehydrogenase: DLD; glycine cleavage system T protein (aminomethyltransferase): AMT; glycine cleavage system H protein: GCSH (121009841), 121024296, 121028985.

[Lipoic acid biosynthesis, animals and bacteria, octanoyl-ACP => dihydrolipoyl-H => dihydrolipoyl-E2 (module M00883, complete in this genome)]
1. Octanoyl-[acp] => [Glycine cleavage system H]-N6-octanoyl-L-lysine. Octanoyl-[acp] + Glycine cleavage system H <=> [Glycine cleavage system H]-N6-octanoyl-L-lysine + Acyl-carrier protein (R12428, EC 2.3.1.181). Catalysed by lipoyl(octanoyl) transferase 2: LIPT2 (121039274).
2. [Glycine cleavage system H]-N6-octanoyl-L-lysine => Dihydrolipoylprotein. [Glycine cleavage system H]-N6-octanoyl-L-lysine + [Fe-S] cluster scaffold protein carrying a [4Fe-4S]2+ cluster + 2 S-Adenosyl-L-methionine + 2 Reduced [2Fe-2S] ferredoxin + 8 H+ <=> Dihydrolipoylprotein + [Fe-S] cluster scaffold protein + 2 Hydrogen sulfide + 4 Fe2+ + 2 L-Methionine + 2 5'-Deoxyadenosine + 2 Oxidized [2Fe-2S] ferredoxin (R12424, EC 2.8.1.8). Catalysed by lipoyl synthase: LIAS (121036813).
3. Dihydrolipoylprotein => Enzyme N6-(dihydrolipoyl)lysine. Dihydrolipoylprotein + Lipoyl-carrier protein E2 <=> Glycine cleavage system H + Enzyme N6-(dihydrolipoyl)lysine (R12432, EC 2.3.1.204). Catalysed by lipoyltransferase 1: LIPT1 (121016405).

[Lipoic acid biosynthesis, plants and bacteria, octanoyl-ACP => dihydrolipoyl-E2/H (module M00881, partly present)]
1. Octanoyl-[acp] => [Lipoyl-carrier protein E2]-N6-octanoyl-L-lysine. Octanoyl-[acp] + Lipoyl-carrier protein E2 <=> [Lipoyl-carrier protein E2]-N6-octanoyl-L-lysine + Acyl-carrier protein (R12427, EC 2.3.1.181). Catalysed by lipoyltransferase 1: LIPT1.
2. [Lipoyl-carrier protein E2]-N6-octanoyl-L-lysine => Enzyme N6-(dihydrolipoyl)lysine. [Lipoyl-carrier protein E2]-N6-octanoyl-L-lysine + [Fe-S] cluster scaffold protein carrying a [4Fe-4S]2+ cluster + 2 S-Adenosyl-L-methionine + 2 Reduced [2Fe-2S] ferredoxin + 8 H+ <=> Enzyme N6-(dihydrolipoyl)lysine + [Fe-S] cluster scaffold protein + 2 Hydrogen sulfide + 4 Fe2+ + 2 L-Methionine + 2 5'-Deoxyadenosine + 2 Oxidized [2Fe-2S] ferredoxin (R12423, EC 2.8.1.8). Catalysed by lipoyl synthase: LIAS.
3. From the substrate of step 1: Octanoyl-[acp] => [Glycine cleavage system H]-N6-octanoyl-L-lysine. Reaction R12428 (LIPT2), as in step 1 of module M00883.
4. [Glycine cleavage system H]-N6-octanoyl-L-lysine => Dihydrolipoylprotein. Reaction R12424 (LIAS), as in step 2 of module M00883.

[Further reactions]
- Links Enzyme N6-(dihydrolipoyl)lysine + 2-Methylpropanoyl-CoA and [Dihydrolipoyllysine-residue (2-methylpropanoyl)transferase] S-(2-methylpropanoyl)dihydrolipoyllysine. 2-Methylpropanoyl-CoA + Enzyme N6-(dihydrolipoyl)lysine <=> CoA + [Dihydrolipoyllysine-residue (2-methylpropanoyl)transferase] S-(2-methylpropanoyl)dihydrolipoyllysine (R02662, EC 2.3.1.168). Catalysed by 2-oxoisovalerate dehydrogenase E2 component (dihydrolipoyl transacylase): DBT (121027556).
- Links Enzyme N6-(dihydrolipoyl)lysine + (S)-2-Methylbutanoyl-CoA and [Dihydrolipoyllysine-residue (2-methylpropanoyl)transferase] S-(2-methylbutanoyl)dihydrolipoyllysine. (S)-2-Methylbutanoyl-CoA + Enzyme N6-(dihydrolipoyl)lysine <=> CoA + [Dihydrolipoyllysine-residue (2-methylpropanoyl)transferase] S-(2-methylbutanoyl)dihydrolipoyllysine (R03174, EC 2.3.1.168). Catalysed by 2-oxoisovalerate dehydrogenase E2 component (dihydrolipoyl transacylase): DBT.
- Links Enzyme N6-(dihydrolipoyl)lysine + 3-Methylbutanoyl-CoA and [Dihydrolipoyllysine-residue (2-methylpropanoyl)transferase] S-(3-methylbutanoyl)dihydrolipoyllysine. 3-Methylbutanoyl-CoA + Enzyme N6-(dihydrolipoyl)lysine <=> CoA + [Dihydrolipoyllysine-residue (2-methylpropanoyl)transferase] S-(3-methylbutanoyl)dihydrolipoyllysine (R04097, EC 2.3.1.168). Catalysed by 2-oxoisovalerate dehydrogenase E2 component (dihydrolipoyl transacylase): DBT.
- 2-Oxoglutarate + Thiamin diphosphate => 3-Carboxy-1-hydroxypropyl-ThPP. 2-Oxoglutarate + Thiamin diphosphate <=> 3-Carboxy-1-hydroxypropyl-ThPP + CO2 (R00621, EC 1.2.4.2). Catalysed by 2-oxoglutarate dehydrogenase E1 component: OGDH (121016955), OGDHL (121036936).
- 3-Carboxy-1-hydroxypropyl-ThPP + Enzyme N6-(lipoyl)lysine <=> [Dihydrolipoyllysine-residue succinyltransferase] S-succinyldihydrolipoyllysine + Thiamin diphosphate (R03316, EC 1.2.4.2). Catalysed by 2-oxoglutarate dehydrogenase E1 component: OGDH, OGDHL.
- Links Thiamin diphosphate + 3-Methyl-2-oxobutanoic acid and 2-Methyl-1-hydroxypropyl-ThPP. 3-Methyl-2-oxobutanoic acid + Thiamin diphosphate <=> 2-Methyl-1-hydroxypropyl-ThPP + CO2 (R07599, EC 1.2.4.4). Catalysed by 2-oxoisovalerate dehydrogenase E1 component subunit alpha: BCKDHA (121018489); 2-oxoisovalerate dehydrogenase E1 component subunit beta: BCKDHB (121029711).
- Links 2-Methyl-1-hydroxypropyl-ThPP + Enzyme N6-(lipoyl)lysine and Thiamin diphosphate + [Dihydrolipoyllysine-residue (2-methylpropanoyl)transferase] S-(2-methylpropanoyl)dihydrolipoyllysine. 2-Methyl-1-hydroxypropyl-ThPP + Enzyme N6-(lipoyl)lysine <=> [Dihydrolipoyllysine-residue (2-methylpropanoyl)transferase] S-(2-methylpropanoyl)dihydrolipoyllysine + Thiamin diphosphate (R07600, EC 1.2.4.4). Catalysed by 2-oxoisovalerate dehydrogenase E1 component subunit alpha: BCKDHA; 2-oxoisovalerate dehydrogenase E1 component subunit beta: BCKDHB.
- Links Thiamin diphosphate + 4-Methyl-2-oxopentanoate and 3-Methyl-1-hydroxybutyl-ThPP. 4-Methyl-2-oxopentanoate + Thiamin diphosphate <=> 3-Methyl-1-hydroxybutyl-ThPP + CO2 (R07601, EC 1.2.4.4). Catalysed by 2-oxoisovalerate dehydrogenase E1 component subunit alpha: BCKDHA; 2-oxoisovalerate dehydrogenase E1 component subunit beta: BCKDHB.
- Links 3-Methyl-1-hydroxybutyl-ThPP + Enzyme N6-(lipoyl)lysine and Thiamin diphosphate + [Dihydrolipoyllysine-residue (2-methylpropanoyl)transferase] S-(3-methylbutanoyl)dihydrolipoyllysine. 3-Methyl-1-hydroxybutyl-ThPP + Enzyme N6-(lipoyl)lysine <=> [Dihydrolipoyllysine-residue (2-methylpropanoyl)transferase] S-(3-methylbutanoyl)dihydrolipoyllysine + Thiamin diphosphate (R07602, EC 1.2.4.4). Catalysed by 2-oxoisovalerate dehydrogenase E1 component subunit alpha: BCKDHA; 2-oxoisovalerate dehydrogenase E1 component subunit beta: BCKDHB.
- Links Thiamin diphosphate + (S)-3-Methyl-2-oxopentanoic acid and 2-Methyl-1-hydroxybutyl-ThPP. (S)-3-Methyl-2-oxopentanoic acid + Thiamin diphosphate <=> 2-Methyl-1-hydroxybutyl-ThPP + CO2 (R07603, EC 1.2.4.4). Catalysed by 2-oxoisovalerate dehydrogenase E1 component subunit alpha: BCKDHA; 2-oxoisovalerate dehydrogenase E1 component subunit beta: BCKDHB.
- Links 2-Methyl-1-hydroxybutyl-ThPP + Enzyme N6-(lipoyl)lysine and Thiamin diphosphate + [Dihydrolipoyllysine-residue (2-methylpropanoyl)transferase] S-(2-methylbutanoyl)dihydrolipoyllysine. 2-Methyl-1-hydroxybutyl-ThPP + Enzyme N6-(lipoyl)lysine <=> [Dihydrolipoyllysine-residue (2-methylpropanoyl)transferase] S-(2-methylbutanoyl)dihydrolipoyllysine + Thiamin diphosphate (R07604, EC 1.2.4.4). Catalysed by 2-oxoisovalerate dehydrogenase E1 component subunit alpha: BCKDHA; 2-oxoisovalerate dehydrogenase E1 component subunit beta: BCKDHB.
- Thiamin diphosphate + 2-Oxoadipate => 4-Carboxy-1-hydroxybutyryl-ThPP. 2-Oxoadipate + Thiamin diphosphate <=> 4-Carboxy-1-hydroxybutyryl-ThPP + CO2 (R13166, EC 1.2.4.-). Catalysed by 2-oxoadipate dehydrogenase E1 component: DHTKD1 (121014819).
- 4-Carboxy-1-hydroxybutyryl-ThPP + Enzyme N6-(lipoyl)lysine <=> [Dihydrolipoyllysine-residue succinyltransferase] S-glutaryldihydrolipoyllysine + Thiamin diphosphate (R13167, EC 1.2.4.-). Catalysed by 2-oxoadipate dehydrogenase E1 component: DHTKD1.
- [Dihydrolipoyllysine-residue succinyltransferase] S-glutaryldihydrolipoyllysine => Enzyme N6-(dihydrolipoyl)lysine + Glutaryl-CoA. Glutaryl-CoA + Enzyme N6-(dihydrolipoyl)lysine <=> CoA + [Dihydrolipoyllysine-residue succinyltransferase] S-glutaryldihydrolipoyllysine (R02571, EC 2.3.1.61). Catalysed by 2-oxoglutarate dehydrogenase E2 component (dihydrolipoamide succinyltransferase): DLST (121032053).
- [Dihydrolipoyllysine-residue succinyltransferase] S-succinyldihydrolipoyllysine => Succinyl-CoA + Enzyme N6-(dihydrolipoyl)lysine. Succinyl-CoA + Enzyme N6-(dihydrolipoyl)lysine <=> CoA + [Dihydrolipoyllysine-residue succinyltransferase] S-succinyldihydrolipoyllysine (R02570, EC 2.3.1.61). Catalysed by 2-oxoglutarate dehydrogenase E2 component (dihydrolipoamide succinyltransferase): DLST.
- (R)-Lipoate => Lipoyl-AMP. ATP + (R)-Lipoate <=> Diphosphate + Lipoyl-AMP (R07770, EC 6.3.1.20). Catalysed by medium-chain acyl-CoA ligase / lipoate-activating enzyme: 121024605.
- Lipoyl-AMP => Enzyme N6-(lipoyl)lysine. Lipoyl-AMP + Lipoyl-carrier protein E2 <=> Enzyme N6-(lipoyl)lysine + AMP (R12450). Catalysed by lipoyltransferase 1: LIPT1.

[Modules complete in this genome]
- Glycine cleavage system (M00621)
- Pyruvate oxidation, pyruvate => acetyl-CoA (M00307)
- Lipoic acid biosynthesis, eukaryotes, octanoyl-ACP => dihydrolipoyl-H (M00882)
- Lipoic acid biosynthesis, animals and bacteria, octanoyl-ACP => dihydrolipoyl-H => dihydrolipoyl-E2 (M00883)
